N-acetylneuraminate metabolism in Balaenoptera physalus

Class: Amino-sugar metabolism. Proteins placed by automatic annotation (unreviewed entries).

Member: N-acylneuraminate cytidylyltransferase (EC 2.7.7.43). Genes: E2I00_013321 (A0A643C7H7)
  an N-acylneuraminate + CTP = a CMP-N-acyl-beta-neuraminate + diphosphate [RHEA:11344]
